A KEGG organism pathway
Organism: Pseudomonas avellanae (Prokaryotes > Bacteria > other Gammaproteobacteria > Pseudomonas)
Genes are placed on KEGG's reference pathway by orthology. The organism may not use every step.

## Reactions
- UDP-glucose => UDP-glucuronate. UDP-glucose + H2O + 2 NAD+ <=> UDP-glucuronate + 2 NADH + 2 H+ (R00286, EC 1.1.1.22). Catalysed by UDPglucose 6-dehydrogenase: BKM03_14575.
- L-Gulonate <=> L-Gulono-1,4-lactone. L-Gulono-1,4-lactone + H2O <=> L-Gulonate (R02933, EC 3.1.1.17). Catalysed by gluconolactonase: BKM03_17090, BKM03_07530.
- D-Glucuronolactone <=> D-Glucarate. D-Glucuronolactone + NAD+ + 2 H2O <=> D-Glucarate + NADH + H+ (R02957, EC 1.2.1.3). Catalysed by aldehyde dehydrogenase (NAD+): BKM03_10940, BKM03_20210.
- D-Glucarate <=> 5-Dehydro-4-deoxy-D-glucarate. D-Glucarate <=> 5-Dehydro-4-deoxy-D-glucarate + H2O (R02752, EC 4.2.1.40). Catalysed by glucarate dehydratase: gudD (BKM03_12575), BKM03_14435.
- 5-Dehydro-4-deoxy-D-glucarate <=> 2,5-Dioxopentanoate. 5-Dehydro-4-deoxy-D-glucarate <=> 2,5-Dioxopentanoate + H2O + CO2 (R02279, EC 4.2.1.41). Catalysed by 5-dehydro-4-deoxyglucarate dehydratase: kdgD (BKM03_24685).
- 2,5-Dioxopentanoate <=> 2-Oxoglutarate. 2,5-Dioxopentanoate + NADP+ + H2O <=> 2-Oxoglutarate + NADPH + H+ (R00264, EC 1.2.1.26, 1.2.1.3). Catalysed by aldehyde dehydrogenase (NAD+): BKM03_10940, BKM03_20210; 2,5-dioxopentanoate dehydrogenase: BKM03_12385.
- D-Glucarate <=> 2-Dehydro-3-deoxy-D-glucarate. D-Glucarate <=> 2-Dehydro-3-deoxy-D-glucarate + H2O (R08056, EC 4.2.1.40). Catalysed by glucarate dehydratase: gudD, BKM03_14435.
- D-Galacturonate => D-Galactaro-1,5-lactone. D-Galacturonate + NAD+ <=> D-Galactaro-1,5-lactone + NADH + H+ (R10841, EC 1.1.1.203). Catalysed by uronate dehydrogenase: BKM03_06135.
- L-Arabinonate <=> 2-Dehydro-3-deoxy-L-arabinonate. L-Arabinonate <=> 2-Dehydro-3-deoxy-L-arabinonate + H2O (R02522, EC 4.2.1.25). Catalysed by L-arabonate dehydrase: BKM03_10200.
- D-Galactarate <=> 5-Dehydro-4-deoxy-D-glucarate. D-Galactarate <=> 5-Dehydro-4-deoxy-D-glucarate + H2O (R05608, EC 4.2.1.42). Catalysed by galactarate dehydratase: garD (BKM03_24675).

This pathway is Ascorbate and aldarate metabolism - Pseudomonas avellanae.
KEGG pathway pavl00053
Class: Metabolism > Carbohydrate metabolism
